Glycine, serine and threonine metabolism in Staphylococcus roterodami
Subsystem of 2699836.3 (emmamglass/ProbioticsAndWomensHealth), a genome-scale metabolic model of Staphylococcus roterodami. It holds 27 reactions and 33 genes.
The model file names no subsystems; reactions are grouped by the subsystem or pathway that their identifiers have in BiGG, VMH, KEGG or MetaCyc, so a group may be only a fragment of its pathway.
Identifiers like bco:Bcell_3360 are KEGG genes, often of other species, which seem to stand in for this genome's matching genes.

reaction | equation | compartment | EC | gene rule | PMID
rxn16641_c: R09800 | H2O + Ectoine <=> (2S)-2-acetamido-4-aminobutanoate | cytosol | 3.5.4.44 | bco:Bcell_3360 or bfd:NCTC4823_03387 | -
rxn32961_c: L-Serine Ammonia-Lyase | L-Serine => NH3 + Pyruvate | cytosol | 4.2.1.13, 4.3.1.17, 4.3.1.19 | suj:SAA6159_01303 or suh:SAMSHR1132_18840 or suh:SAMSHR1132_23500 or pbf:CFX0092_A0351 or sau:SA2319 | -
rxn33642_c: Serine--Pyruvate Aminotransferase | Pyruvate + L-Serine <=> L-Alanine + Hydroxypyruvate | cytosol | 2.6.1.51 | mpsy:CEK71_18030 | -
rxn27943_c: D-Glycerate Dehydrogenase | NAD + Glycerate <=> Hydroxypyruvate + NADH + H+ | cytosol | 1.1.1.26, 1.1.1.29, 1.1.1.81 | suh:SAMSHR1132_21290 or suh:SAMSHR1132_07820 or vir:X953_13420 | -
rxn33134_c: Serine--Glyoxylate Aminotransferase | Glyoxalate + L-Serine <=> Glycine + Hydroxypyruvate | cytosol | 2.6.1.45 | mpsy:CEK71_18030 | -
rxn38130_c: 5,10-Methylenetetrahydrofolate:glycine hydroxymethyltransferase | L-Serine + Tetrahydrofolate <=> H2O + Glycine + 5-10-Methylenetetrahydrofolate | cytosol | 2.1.2.1 | suh:SAMSHR1132_19360 | -
rxn38981_c: Rxn0-5234.M.Chlamyexp.L-Allo-Threonine | L-Allothreonine <=> Glycine + Acetaldehyde | cytosol | 4.1.2.48, 4.1.2.49, 4.1.2.5 | suj:SAA6159_01183 | -
rxn35214_c: Threonine Aldolase | L-Threonine <=> Glycine + Acetaldehyde | cytosol | 4.1.2.5 | suj:SAA6159_01183 | -
rxn35211_c: Acetyl-Coa:Glycine C-Acetyltransferase | Acetyl-CoA + Glycine <=> CoA + L-2-Amino-acetoacetate | cytosol | 2.3.1.29 | suh:SAMSHR1132_04940 | -
rxn33043_c: L-Threonine:NAD+ oxidoreductase | NAD + L-Threonine <=> L-2-Amino-acetoacetate + NADH + H+ | cytosol | 1.1.1.103 | spib:G8759_17270 | -
rxn35212_c: Glycine Transaminase | L-Glutamate + Glyoxalate <=> 2-Oxoglutarate + Glycine | cytosol | 2.6.1.4, 2.6.1.44 | mpsy:CEK71_18030 | -
rxn30384_c: Glycine-Cleavage Complex (Lipoylprotein), Mitochondrial | Glycine + H+ + Lipoylprotein <=> S-Aminomethyldihydrolipoylprotein + CO2 | cytosol | 1.4.4.2 | suh:SAMSHR1132_13750 or suh:SAMSHR1132_13760 | -
rxn06600_c: S-Aminomethyldihydrolipoylprotein:(6S)-Tetrahydrofolate Aminomethyltransferase (Ammonia-Forming) | Tetrahydrofolate + S-Aminomethyldihydrolipoylprotein <=> NH3 + 5-10-Methylenetetrahydrofolate + Dihydrolipolprotein | cytosol | 2.1.2.10 | suh:SAMSHR1132_13770 | -
rxn30386_c: dihydrolipoylprotein:NAD+ oxidoreductase | Dihydrolipolprotein + NAD <=> Lipoylprotein + NADH + H+ | cytosol | 1.8.1.4 | suh:SAMSHR1132_13590 or sau:SA0946 | -
rxn33507_c: Cystathionine gamma-lyase | Cystathionine + H2O => NH3 + L-Cysteine + 2-Oxobutyrate | cytosol | 4.4.1.1 | suh:SAMSHR1132_04050 | -
rxn33994_c: Tryptophan Synthase | L-Serine + Indoleglycerol phosphate <=> H2O + L-Tryptophan + Glyceraldehyde3-phosphate | cytosol | 4.2.1.20 | suh:SAMSHR1132_12150 or sug:SAPIG1374 | -
rxn01142_c: Creatine amidinohydrolase | Creatine + H2O => Urea + Sarcosine | cytosol | 3.5.3.3 | mamo:A6B35_32655 | -
rxn27933_c: Homoserine Dehydrogenase | L-Homoserine + NAD <=> NADH + H+ + L-Aspartate4-semialdehyde | cytosol | 1.1.1.3 | suh:SAMSHR1132_11730 | -
rxn33374_c: Aspartate-Semialdehyde Dehydrogenase | 4-Phospho-L-aspartate + NADPH + H+ <=> L-Aspartate4-semialdehyde + NADP + Phosphate | cytosol | 1.2.1.11 | sac:SACOL1429 or kci:CKCE_0405 | -
rxn27932_c: Homoserine Dehydrogenase | NADP + L-Homoserine <=> NADPH + H+ + L-Aspartate4-semialdehyde | cytosol | 1.1.1.3 | suh:SAMSHR1132_11730 | -
rxn31801_c: Phosphoglycerate Dehydrogenase | NAD + 3-Phosphoglycerate <=> 3-Phosphonooxypyruvate + NADH + H+ | cytosol | 1.1.1.95 | suh:SAMSHR1132_15740 | -
rxn27728_c: Betaine-Aldehyde Dehydrogenase | Betaine aldehyde + H2O + NAD <=> BET + NADH + 2 H+ | cytosol | 1.2.1.8 | suh:SAMSHR1132_24280 | -
rxn33145_c: P-Cumic Alcohol:Nadp+ Oxidoreductase | H2O + NADP + Betaine aldehyde <=> NADPH + 2 H+ + BET | cytosol | 1.2.1.8 | suh:SAMSHR1132_24280 | -
rxn27724_c: Aspartate Kinase | ATP + L-Aspartate <=> ADP + 4-Phospho-L-aspartate | cytosol | 2.7.2.4 | suh:SAMSHR1132_12340 or suh:SAMSHR1132_11720 | -
rxn38153_c: ATP:L-homoserine O-phosphotransferase | ATP + L-Homoserine => ADP + H+ + O-Phospho-L-homoserine | cytosol | 2.7.1.39 | suj:SAA6159_01197 | -
rxn31088_c: O-Phospho-L-homoserine phospho-lyase (adding water) | O-Phospho-L-homoserine + H2O => Phosphate + L-Threonine | cytosol | 4.2.3.1, 4.2.99.2 | suh:SAMSHR1132_11740 | -
rxn30143_c: L-serine dehydratase | L-Threonine => 2-Oxobutyrate + NH3 | cytosol | 4.3.1.19 | suj:SAA6159_01303 or suh:SAMSHR1132_18840 or pbf:CFX0092_A0351 | -

Genes: bco:Bcell_3360, bfd:NCTC4823_03387, suj:SAA6159_01303, suh:SAMSHR1132_18840, pbf:CFX0092_A0351, suh:SAMSHR1132_23500, sau:SA2319, suh:SAMSHR1132_04050, suh:SAMSHR1132_12150, sug:SAPIG1374, suh:SAMSHR1132_11740, sac:SACOL1429, kci:CKCE_0405, suh:SAMSHR1132_21290, suh:SAMSHR1132_07820, vir:X953_13420, mamo:A6B35_32655, suh:SAMSHR1132_11730, suh:SAMSHR1132_19360, spib:G8759_17270, suh:SAMSHR1132_15740, suj:SAA6159_01183, suh:SAMSHR1132_13590, sau:SA0946, suh:SAMSHR1132_24280, suh:SAMSHR1132_04940, mpsy:CEK71_18030, suh:SAMSHR1132_12340, suh:SAMSHR1132_11720, suj:SAA6159_01197, suh:SAMSHR1132_13750, suh:SAMSHR1132_13760, suh:SAMSHR1132_13770